# Ascorbate and aldarate metabolism - Clavibacter sepedonicus
KEGG pathway cms00053
Organism: Clavibacter sepedonicus (Prokaryotes > Bacteria > Actinomycetota > Clavibacter)
The steps and any description are KEGG's general ones. This genome's genes are matched to them by orthology.
Class: Metabolism > Carbohydrate metabolism

## Reactions
  UDP-glucose => UDP-glucuronate. UDP-glucose + H2O + 2 NAD+ <=> UDP-glucuronate + 2 NADH + 2 H+ (R00286, EC 1.1.1.22). Catalysed by UDPglucose 6-dehydrogenase: CMS1524.
  Ascorbate => L-Ascorbate 6-phosphate. Protein N(pi)-phospho-L-histidine + Ascorbate <=> Protein histidine + L-Ascorbate 6-phosphate (R07671, EC 2.7.1.194). Catalysed by ascorbate PTS system EIIA or EIIAB component: CMS0602; ascorbate PTS system EIIB component: CMS0603.
  L-Ribulose 5-phosphate <=> D-Xylulose 5-phosphate (R05850, EC 5.1.3.4). Catalysed by L-ribulose-5-phosphate 4-epimerase: CMS0132.
  D-Glucarate <=> 5-Dehydro-4-deoxy-D-glucarate. D-Glucarate <=> 5-Dehydro-4-deoxy-D-glucarate + H2O (R02752, EC 4.2.1.40). Catalysed by glucarate dehydratase: gudD (CMS2354).
  5-Dehydro-4-deoxy-D-glucarate <=> 2,5-Dioxopentanoate. 5-Dehydro-4-deoxy-D-glucarate <=> 2,5-Dioxopentanoate + H2O + CO2 (R02279, EC 4.2.1.41). Catalysed by 5-dehydro-4-deoxyglucarate dehydratase: CMS2355.
  D-Glucarate <=> 2-Dehydro-3-deoxy-D-glucarate. D-Glucarate <=> 2-Dehydro-3-deoxy-D-glucarate + H2O (R08056, EC 4.2.1.40). Catalysed by glucarate dehydratase: gudD.
  D-Galacturonate => D-Galactaro-1,5-lactone. D-Galacturonate + NAD+ <=> D-Galactaro-1,5-lactone + NADH + H+ (R10841, EC 1.1.1.203). Catalysed by uronate dehydrogenase: CMS1943, CMS2350.
